mTOR signaling pathway - Mustela nigripes (black-footed ferret)
KEGG pathway mnp04150
Organism: Mustela nigripes (black-footed ferret) (Eukaryotes > Animals > Mammals > Carnivora)
Projected from a reference pathway through KEGG orthologs, so not all of it need apply to this organism.
Class: Environmental Information Processing > Signal transduction

The mammalian (mechanistic) target of rapamycin (mTOR) is a highly conserved serine/threonine protein kinase, which exists in two complexes termed mTOR complex 1 (mTORC1) and 2 (mTORC2). mTORC1 contains mTOR, Raptor, PRAS40, Deptor, mLST8, Tel2 and Tti1. mTORC1 is activated by the presence of growth factors, amino acids, energy status, stress and oxygen levels to regulate several biological processes, including lipid metabolism, autophagy, protein synthesis and ribosome biogenesis. On the other hand, mTORC2, which consists of mTOR, mSin1, Rictor, Protor, Deptor, mLST8, Tel2 and Tti1, responds to growth factors and controls cytoskeletal organization, metabolism and survival.

## Interactions and regulation (reference wiring, genes placed by orthology)
* L-Leucine inhibits SESN2.
* SESN2 inhibits MIOS group (MIOS, SEH1L, WDR24, WDR59, SEC13).
* MIOS group inhibits DEPDC5/NPRL2/NPRL3.
* DEPDC5/NPRL2/NPRL3 inhibits RRAGB/RRAGA.
* RRAGB/RRAGA binds RRAGC/RRAGD.
* L-Arginine inhibits CASTOR1.
* CASTOR1 inhibits MIOS group.
* CASTOR1 binds CASTOR2.
* SLC7A5 binds SLC3A2.
* AMP activates PRKAA2/PRKAA1.
* PRKAA2/PRKAA1 activates the complex of TSC1/TSC2 + TBC1D7 by phosphorylation.
* PRKAA2/PRKAA1 inhibits MTOR by phosphorylation.
* The complex of TSC1/TSC2 + TBC1D7 inhibits RHEB.
* RHEB activates MTOR.
* MTOR binds MLST8, TELO2, RPTOR and TTI1.
* MTOR activates CLIP1, GRB10, LPIN1/LPIN3/LPIN2 and RPS6KB1/RPS6KB2 by phosphorylation.
* MTOR inhibits ULK1/ULK2 and EIF4EBP1 by phosphorylation.
* TELO2 binds TTI1.
* EIF4EBP1 inhibits EIF4E group (EIF4E, EIF4E2, EIF4E1B, 132010644 [EIF4E], 132020541 [EIF4E]).
* RPS6KB1/RPS6KB2 activates EIF4B and RPS6 group (RPS6, 132004247 [RP-S6e], 132010218 [RP-S6e], 132010247 [RP-S6e]) by phosphorylation.
* The complex of STK11 + STRADA/STRADB + CAB39L/CAB39 activates PRKAA2/PRKAA1 by phosphorylation.
* SLC38A9 activates LAMTOR1 group (LAMTOR1, LAMTOR2, LAMTOR3, LAMTOR4, LAMTOR5, 132004968 [LAMTOR5]).
* LAMTOR1 group activates the complex of RRAGB/RRAGA + RRAGC/RRAGD.
* The complex of RRAGB/RRAGA + RRAGC/RRAGD activates MTOR.
* ATP6V1A group (ATP6V1A, ATP6V1B2, ATP6V1B1, ATP6V1C1, ATP6V1C2, ATP6V1D, ATP6V1E1, ATP6V1E2, ATP6V1F, ATP6V1G2, ATP6V1G1, ATP6V1G3, ATP6V1H, 132005493 [ATPeV1D], 132020863 [ATPeV1E]) activates LAMTOR1 group.
* FNIP1/FNIP2 binds FLCN.
* The complex of FLCN + FNIP1/FNIP2 activates the complex of RRAGB/RRAGA + RRAGC/RRAGD.
* SKP2 inhibits RRAGB/RRAGA by ubiquitination.
* RNF152 inhibits RRAGB/RRAGA by ubiquitination.
* WNT1 group (WNT1, WNT2B, WNT2, WNT3, WNT3A, WNT4, WNT5A, WNT5B, WNT6, WNT7A, WNT7B, WNT9B, WNT9A, WNT10A, WNT10B, WNT11, WNT16) activates the complex of FZD7 group (FZD7, FZD1, FZD2, FZD3, FZD4, FZD5, FZD8, FZD6, FZD10, FZD9, 132013078 [FZD9_10]) + LRP5/LRP6.
* The complex of FZD7 group + LRP5/LRP6 activates DVL1/DVL2/DVL3.
* DVL1/DVL2/DVL3 inhibits GSK3B.
* GSK3B activates the complex of TSC1/TSC2 + TBC1D7 by phosphorylation.
* TNF activates TNFRSF1A.
* TNFRSF1A activates IKBKB.
* IKBKB inhibits the complex of TSC1/TSC2 + TBC1D7 by phosphorylation.
* FZD7 group binds LRP5/LRP6.
* DDIT4 activates the complex of TSC1/TSC2 + TBC1D7.
* DEPTOR inhibits MTOR.
* PTEN inhibits Phosphatidylinositol-3,4,5-trisphosphate by phosphorylation.
* Phosphatidylinositol-3,4,5-trisphosphate activates PDPK1.
* PDPK1 activates AKT1/AKT2/AKT3 by phosphorylation.
* AKT1/AKT2/AKT3 activates CHUK.
* AKT1/AKT2/AKT3 inhibits AKT1S1 and the complex of TSC1/TSC2 + TBC1D7 by phosphorylation.
* AKT1S1 inhibits RPTOR and MTOR.
* CHUK activates MTOR by phosphorylation.
* MTOR binds RICTOR.
* MTOR activates RHOA, PRKCA/PRKCB/PRKCG and SGK1 by phosphorylation.
* RICTOR binds MAPKAP1 and PRR5/PRR5L.
* IGF1/INS activates IGF1R/INSR.
* IGF1R/INSR activates GRB2 and IRS1.
* GRB2 activates SOS2/SOS1.
* SOS2/SOS1 activates HRAS group (HRAS, KRAS, NRAS, 132027717 [HRAS], 132002077 [NRAS]).
* HRAS group activates BRAF/RAF1.
* BRAF/RAF1 activates MAP2K1/MAP2K2 by phosphorylation.
* MAP2K1/MAP2K2 activates MAPK1/MAPK3/132008541 [ERK] by phosphorylation.
* MAPK1/MAPK3/132008541 [ERK] activates RPS6KA1 group (RPS6KA1, RPS6KA6, RPS6KA3, RPS6KA2) by phosphorylation.
* MAPK1/MAPK3/132008541 [ERK] inhibits the complex of TSC1/TSC2 + TBC1D7 by phosphorylation.
* RPS6KA1 group inhibits the complex of TSC1/TSC2 + TBC1D7 by phosphorylation.
* IRS1 activates PIK3CD group (PIK3CD, PIK3CB, PIK3CA, PIK3R3, PIK3R2, PIK3R1) by phosphorylation.
* PIK3CD group activates Phosphatidylinositol-3,4,5-trisphosphate.
* PIK3CD group activates MTOR by phosphorylation.
* GRB10 inhibits IGF1R/INSR.
* RPS6KB1/RPS6KB2 inhibits IRS1 by phosphorylation.

## Genes
* WNT2B (132001300): wingless-type MMTV integration site family, member 2 [K00182]
* WNT2 (132014966): wingless-type MMTV integration site family, member 2 [K00182]
* WNT3 (132003761): wingless-type MMTV integration site family, member 3 [K00312]
* WNT3A (132027458): wingless-type MMTV integration site family, member 3 [K00312]
* WNT4 (132001736): wingless-type MMTV integration site family, member 4 [K00408]
* WNT5A (132011434): wingless-type MMTV integration site family, member 5 [K00444]
* WNT5B (132019984): wingless-type MMTV integration site family, member 5 [K00444]
* WNT6 (132012885): wingless-type MMTV integration site family, member 6 [K00445]
* WNT7A (132009901): wingless-type MMTV integration site family, member 7 [K00572]
* WNT7B (132019118): wingless-type MMTV integration site family, member 7 [K00572]
* PIK3CD (132001008): phosphatidylinositol 4,5-bisphosphate 3-kinase catalytic subunit delta isoform isoform X1 [K00922; EC 2.7.1.153]
* PIK3CB (132010495): LOW QUALITY PROTEIN: phosphatidylinositol 4,5-bisphosphate 3-kinase catalytic subunit beta isoform [K00922; EC 2.7.1.153]
* PIK3CA (132012033): phosphatidylinositol 4,5-bisphosphate 3-kinase catalytic subunit alpha isoform [K00922; EC 2.7.1.153]
* WNT9B (132004000): wingless-type MMTV integration site family, member 9 [K01064]
* WNT9A (132027456): wingless-type MMTV integration site family, member 9 [K01064]
* PTEN (132016218): phosphatidylinositol 3,4,5-trisphosphate 3-phosphatase and dual-specificity protein phosphatase PTEN [K01110; EC 3.1.3.16, 3.1.3.48, 3.1.3.67]
* WNT10A (132013558): wingless-type MMTV integration site family, member 10 [K01357]
* WNT10B (132020687): wingless-type MMTV integration site family, member 10 [K01357]
* WNT11 (132011974): wingless-type MMTV integration site family, member 11 [K01384]
* WNT16 (132014957): wingless-type MMTV integration site family, member 16 [K01558]
* ATP6V1H (132013103): V-type proton ATPase subunit H isoform X1 [K02144]
* ATP6V1A (132012217): V-type proton ATPase catalytic subunit A [K02145; EC 7.1.2.2]
* ATP6V1B2 (131998813): V-type proton ATPase subunit B, brain isoform [K02147]
* ATP6V1B1 (132021465): V-type proton ATPase subunit B, kidney isoform [K02147]
* ATP6V1C1 (132014219): V-type H+-transporting ATPase subunit C [K02148]
* ATP6V1C2 (132021136): V-type H+-transporting ATPase subunit C [K02148]
* ATP6V1D (132000046): V-type H+-transporting ATPase subunit D [K02149]
* 132005493: V-type H+-transporting ATPase subunit D [K02149]
* ATP6V1E1 (132020404): V-type H+-transporting ATPase subunit E [K02150]
* 132020863: V-type H+-transporting ATPase subunit E [K02150]
* ATP6V1E2 (132022597): V-type H+-transporting ATPase subunit E [K02150]
* ATP6V1F (132015724): V-type H+-transporting ATPase subunit F [K02151]
* ATP6V1G2 (132017783): V-type H+-transporting ATPase subunit G [K02152]
* ATP6V1G1 (132024479): V-type H+-transporting ATPase subunit G [K02152]
* ATP6V1G3 (132026149): V-type H+-transporting ATPase subunit G [K02152]
* FZD2 (132004445): frizzled-2 [K02235]
* FZD3 (132013527): frizzled-3 isoform X1 [K02329]
* DVL1 (132001712): segment polarity protein dishevelled [K02353]
* DVL2 (132003337): segment polarity protein dishevelled [K02353]
* DVL3 (132011994): segment polarity protein dishevelled [K02353]
* FZD4 (132025302): frizzled-4 [K02354]
* FZD5 (132013501): frizzled-5 [K02375]
* FZD8 (132020212): frizzled-8 [K02375]
* FZD6 (132014222): frizzled-6 [K02376]
* FZD7 (132013459): frizzled-7 [K02432]
* FZD1 (132015961): frizzled-1 [K02432]
* PIK3R3 (132000809): phosphatidylinositol 3-kinase regulatory subunit gamma isoform X1 [K02649]
* PIK3R2 (132011173): phosphatidylinositol 3-kinase regulatory subunit beta [K02649]
* PIK3R1 (132028693): phosphatidylinositol 3-kinase regulatory subunit alpha isoform X1 [K02649]
* PRKCA (132003742): protein kinase C alpha type [K02677; EC 2.7.11.13]
* HRAS (132016391): GTPase HRas isoform X1 [K02833]
* 132027717: LOW QUALITY PROTEIN: ras protein let-60-like [K02833]
* 132013078: frizzled-9-like [K02842]
* FZD10 (132023788): frizzled-10 [K02842]
* FZD9 (132027162): frizzled-9 [K02842]
* 132004247: small ribosomal subunit protein eS6-like [K02991]
* 132010218: small ribosomal subunit protein eS6-like [K02991]
* 132010247: small ribosomal subunit protein eS6-like [K02991]
* RPS6 (132024707): small ribosomal subunit protein eS6 [K02991]
* LRP5 (132008378): low density lipoprotein receptor-related protein 5/6 [K03068]
* LRP6 (132019493): low density lipoprotein receptor-related protein 5/6 [K03068]
* GSK3B (132012195): glycogen synthase kinase-3 beta isoform X1 [K03083; EC 2.7.11.26]
* SOS2 (131999927): son of sevenless homolog 2 isoform X1 [K03099]
* SOS1 (132021307): son of sevenless homolog 1 isoform X1 [K03099]
* TNF (132017188): tumor necrosis factor isoform X1 [K03156]
* TNFRSF1A (132019939): tumor necrosis factor receptor superfamily member 1A [K03158]
* WNT1 (132020688): wingless-type MMTV integration site family, member 1 [K03209]
* EIF4B (132019717): eukaryotic translation initiation factor 4B isoform X1 [K03258]
* EIF4E (132001582): eukaryotic translation initiation factor 4E isoform X1 [K03259]
* 132010644: LOW QUALITY PROTEIN: eukaryotic translation initiation factor 4E type 2-like [K03259]
* EIF4E2 (132013646): eukaryotic translation initiation factor 4E type 2 isoform X1 [K03259]
* 132020541: eukaryotic translation initiation factor 4E-like [K03259]
* EIF4E1B (132027533): eukaryotic translation initiation factor 4E type 1B [K03259]
* SKP2 (132028248): S-phase kinase-associated protein 2 [K03875]
* GRB2 (132003151): growth factor receptor-bound protein 2 [K04364]
* BRAF (132015636): serine/threonine-protein kinase B-raf [K04365; EC 2.7.11.1]
* RAF1 (132011570): RAF proto-oncogene serine/threonine-protein kinase isoform X1 [K04366; EC 2.7.11.1]
* MAP2K1 (131999543): dual specificity mitogen-activated protein kinase kinase 1 [K04368; EC 2.7.12.2]
* MAP2K2 (132010799): dual specificity mitogen-activated protein kinase kinase 2 isoform X1 [K04369; EC 2.7.12.2]
* LAMTOR3 (132001669): ragulator complex protein LAMTOR3 [K04370]
* 132008541: mitogen-activated protein kinase 1-like [K04371; EC 2.7.11.24]
* MAPK1 (132023779): mitogen-activated protein kinase 1 [K04371; EC 2.7.11.24]
* MAPK3 (132026755): mitogen-activated protein kinase 3 [K04371; EC 2.7.11.24]
* RPS6KA1 (132001847): ribosomal protein S6 kinase alpha-1 isoform X1 [K04373; EC 2.7.11.1]
* RPS6KA6 (132006966): ribosomal protein S6 kinase alpha-6 isoform X1 [K04373; EC 2.7.11.1]
* RPS6KA3 (132007608): ribosomal protein S6 kinase alpha-3 isoform X1 [K04373; EC 2.7.11.1]
* RPS6KA2 (132018459): ribosomal protein S6 kinase alpha-2 isoform X1 [K04373; EC 2.7.11.1]
* AKT1 (132000311): RAC-alpha serine/threonine-protein kinase [K04456; EC 2.7.11.1]
* AKT2 (132005674): RAC-beta serine/threonine-protein kinase isoform X1 [K04456; EC 2.7.11.1]
* AKT3 (132025379): RAC-gamma serine/threonine-protein kinase [K04456; EC 2.7.11.1]
* CHUK (132016695): inhibitor of nuclear factor kappa-B kinase subunit alpha isoform X1 [K04467; EC 2.7.11.10]
* RHOA (132011318): transforming protein RhoA [K04513]
* INS (132016807): insulin isoform X1 [K04526]
* INSR (132010913): insulin receptor isoform X1 [K04527; EC 2.7.10.1]
* RPS6KB1 (132004290): ribosomal protein S6 kinase beta-1 isoform X1 [K04688; EC 2.7.11.1]
* RPS6KB2 (132017832): ribosomal protein S6 kinase beta-2 isoform X1 [K04688; EC 2.7.11.1]
* IGF1R (131999088): insulin-like growth factor 1 receptor [K05087; EC 2.7.10.1]
* IGF1 (132019316): insulin-like growth factor I isoform X1 [K05459]
* PDPK1 (132027002): 3-phosphoinositide-dependent protein kinase 1 isoform X1 [K06276; EC 2.7.11.1]
* SLC3A2 (132019833): 4F2 cell-surface antigen heavy chain [K06519]
* PRKAA2 (132000924): 5'-AMP-activated protein kinase catalytic subunit alpha-2 isoform X1 [K07198; EC 2.7.11.31]
* PRKAA1 (132028269): 5'-AMP-activated protein kinase catalytic subunit alpha-1 isoform X1 [K07198; EC 2.7.11.31]
* MTOR (132001170): serine/threonine-protein kinase mTOR [K07203; EC 2.7.11.1]
* RPTOR (132004086): regulatory-associated protein of mTOR [K07204]
* EIF4EBP1 (132006605): eukaryotic translation initiation factor 4E-binding protein 1 [K07205]
* TSC1 (132024295): hamartin isoform X1 [K07206]
* TSC2 (132027018): tuberin isoform X1 [K07207]
* RHEB (132015553): GTP-binding protein Rheb [K07208]
* IKBKB (132006530): inhibitor of nuclear factor kappa-B kinase subunit beta isoform X1 [K07209; EC 2.7.11.10]
* STK11 (132010698): serine/threonine-protein kinase STK11 isoform X1 [K07298; EC 2.7.11.1]
* KRAS (132019561): GTPase KRas isoform X1 [K07827]
* NRAS (132001334): GTPase NRas [K07828]
* 132002077: LOW QUALITY PROTEIN: GTPase NRas-like [K07828]
* MLST8 (132027015): target of rapamycin complex subunit LST8 isoform X1 [K08266]
* RICTOR (132028260): rapamycin-insensitive companion of mTOR [K08267]
* ULK2 (132004333): serine/threonine-protein kinase ULK2 isoform X1 [K08269; EC 2.7.11.1]
* DDIT4 (132015241): DNA damage-inducible transcript 4 protein [K08270]
* STRADA (132004581): STE20-related kinase adapter protein alpha isoform X1 [K08271]
* CAB39L (132002783): calcium-binding protein 39-like [K08272]
* CAB39 (132013628): calcium-binding protein 39 [K08272]
* FLCN (132004560): folliculin [K09594]
* CLIP1 (132023114): CAP-Gly domain-containing linker protein 1 isoform X1 [K10421]
* TELO2 (132027050): telomere length regulation protein TEL2 homolog [K11137]
* SGK1 (132018177): serine/threonine-protein kinase Sgk1 isoform X1 [K13302; EC 2.7.11.1]
* SLC7A5 (132004922): solute carrier family 7 (L-type amino acid transporter), member 5 [K13780]
* SEC13 (132011556): protein SEC13 homolog [K14004]
* SEH1L (132023453): nucleoporin SEH1 isoform X1 [K14299]
* SLC38A9 (132028646): solute carrier family 38 (sodium-coupled neutral amino acid transporter), member 9 [K14995]
* RNF152 (132023661): E3 ubiquitin-protein ligase RNF152 [K15705; EC 2.3.2.27]
* LPIN1 (132021144): phosphatidate phosphatase LPIN1 isoform X1 [K15728; EC 3.1.3.4]
* LPIN3 (132021929): phosphatidate phosphatase LPIN3 isoform X1 [K15728; EC 3.1.3.4]
* LPIN2 (132023507): phosphatidate phosphatase LPIN2 isoform X1 [K15728; EC 3.1.3.4]
* IRS1 (132013605): insulin receptor substrate 1 [K16172]
* AKT1S1 (132006125): proline-rich AKT1 substrate 1 isoform X1 [K16184]
* RRAGB (132007284): Ras-related GTP-binding protein A/B [K16185]
* RRAGA (132024710): Ras-related GTP-binding protein A/B [K16185]
* RRAGC (132002249): Ras-related GTP-binding protein C/D [K16186]
* RRAGD (132018294): Ras-related GTP-binding protein C/D [K16186]
* LAMTOR5 (132001280): ragulator complex protein LAMTOR5 [K16344]
* 132004968: ragulator complex protein LAMTOR5 [K16344]
* STRADB (132013454): STE20-related kinase adapter protein beta isoform X1 [K17532]
* PRKCB (132026832): protein kinase C beta type isoform X1 [K19662; EC 2.7.11.13]
* PRKCG (132004993): protein kinase C gamma type [K19663; EC 2.7.11.13]
* GRB10 (132016101): growth factor receptor-bound protein 10 [K20064]
* SESN2 (132001916): sestrin 2 [K20394]
* TBC1D7 (132017609): TBC1 domain family member 7 [K20396]
* LAMTOR1 (132023904): ragulator complex protein LAMTOR1 [K20397]
* LAMTOR2 (132025876): ragulator complex protein LAMTOR2 [K20398]
* LAMTOR4 (132026540): ragulator complex protein LAMTOR4 [K20399]
* FNIP1 (132028490): folliculin-interacting protein 1 [K20400]
* FNIP2 (132000739): folliculin-interacting protein 2 [K20401]
* DEPTOR (132014261): DEP domain-containing mTOR-interacting protein [K20402]
* TTI1 (132021912): TELO2-interacting protein 1 homolog [K20403]
* DEPDC5 (132023357): SEA/GATOR complex protein SEA1/DEPDC5 [K20404]
* NPRL2 (132011357): nitrogen permease regulator 2 [K20405]
* NPRL3 (132027108): nitrogen permease regulator 3 [K20406]
* MIOS (132015922): SEA/GATOR complex protein SEA4/MIOS [K20407]
* WDR24 (132027076): SEA/GATOR complex protein SEA2/WDR24 [K20408]
* WDR59 (132006004): SEA/GATOR complex protein SEA3/WDR59 [K20409]
* MAPKAP1 (132024418): target of rapamycin complex 2 subunit MAPKAP1/AVO1 [K20410]
* PRR5 (132019132): proline-rich protein 5 [K20411]
* PRR5L (132021326): proline-rich protein 5 [K20411]
* ULK1 (132023055): serine/threonine-protein kinase ULK1 isoform X1 [K21357; EC 2.7.11.1]
* CASTOR1 (132023323): cytosolic arginine sensor for mTORC1 subunit 1 [K23080]
* CASTOR2 (132026647): cytosolic arginine sensor for mTORC1 subunit 2 [K23081]
